Proline degradation in Chimaeribacter arupi DSM 115072

Genome GCF_030582835.1 (Gammaproteobacteria); 1 of 2 orthologous groups present.

- AdhE, Succinate-semialdehyde dehydrogenase (COG1012; EC 1.2.1.16): P0E69_RS00255 (WP_072927730.1, 512 aa), P0E69_RS00735 (WP_304482626.1, 501 aa), P0E69_RS03515 (WP_304482892.1, 488 aa), P0E69_RS03535 (WP_101828373.1, 479 aa), P0E69_RS07480 (WP_304483245.1, 489 aa), P0E69_RS11215 (WP_101828653.1, 896 aa), P0E69_RS13450 (WP_101829211.1, 490 aa), P0E69_RS13810 (WP_101828744.1, 457 aa), P0E69_RS17865 (WP_304482422.1, 485 aa), P0E69_RS18130 (WP_304482435.1, 483 aa), P0E69_RS22480 (WP_101836013.1, 462 aa), P0E69_RS22670 (WP_072929569.1, 488 aa)
Not found in this genome: PutA (COG0506)
